Organism: Solanum lycopersicum
Source: MapMan bin assignment (MapMan store resource 539)

Pyridoxal 5'-phosphate synthase complex (3):
LOC101257782, LOC101254971, LOC101251664

Salvage biosynthetic pathway (1):
- LOC101259693 (pyridoxal kinase)

MapMan bin: Coenzyme metabolism > pyridoxalphosphate biosynthesis
Identifier: 7.7
Parent bin: Coenzyme metabolism
Child terms with annotated genes: Coenzyme metabolism > pyridoxalphosphate biosynthesis > pyridoxal 5'-phosphate synthase complex (3); Coenzyme metabolism > pyridoxalphosphate biosynthesis > salvage biosynthetic pathway (1)
